Organism: Brevibacillus laterosporus. Proteins placed by automatic annotation (unreviewed entries).

Sub-pathway: 2-hydroxy-3-oxobutyl phosphate from D-ribulose 5-phosphate
Step 1 of 1: 3,4-dihydroxy-2-butanone-4-phosphate synthase (EC 4.1.99.12); GTP cyclohydrolase II (EC 3.5.4.25). Genes: ribBA (EEL30_18270, A0A518VAN8)
  D-ribulose 5-phosphate = (2S)-2-hydroxy-3-oxobutyl phosphate + formate + H(+) [RHEA:18457]
  GTP + 4 H2O = 2,5-diamino-6-hydroxy-4-(5-phosphoribosylamino)-pyrimidine + formate + 2 phosphate + 3 H(+) [RHEA:23704]

Sub-pathway: 5-amino-6-(D-ribitylamino)uracil from GTP
Step 2 of 4: diaminohydroxyphosphoribosylaminopyrimidine deaminase (EC 3.5.4.26); 5-amino-6-(5-phosphoribosylamino)uracil reductase (EC 1.1.1.193). Genes: ribD (EEL30_18260, A0A502I2N9)
  2,5-diamino-6-hydroxy-4-(5-phosphoribosylamino)-pyrimidine + H2O + H(+) = 5-amino-6-(5-phospho-D-ribosylamino)uracil + NH4(+) [RHEA:21868]
  5-amino-6-(5-phospho-D-ribitylamino)uracil + NADP(+) = 5-amino-6-(5-phospho-D-ribosylamino)uracil + NADPH + H(+) [RHEA:17845]

Sub-pathway: riboflavin from 2-hydroxy-3-oxobutyl phosphate and 5-amino-6-(D-ribitylamino)uracil
Step 1 of 2: 6,7-dimethyl-8-ribityllumazine synthase (EC 2.5.1.78). Genes: ribH (EEL30_18275, A0A502I6J3)
  (2S)-2-hydroxy-3-oxobutyl phosphate + 5-amino-6-(D-ribitylamino)uracil = 6,7-dimethyl-8-(1-D-ribityl)lumazine + phosphate + 2 H2O + H(+) [RHEA:26152]

Pathway: riboflavin biosynthesis (cofactor biosynthesis) in Brevibacillus laterosporus.
